One subsystem of EMBL GEMs Devosia psychrophila Cr7 05, a genome-scale metabolic model of Devosia psychrophila Cr7 05: 3 reactions and 4 genes.
The model file names no subsystems; reactions are grouped by the subsystem or pathway that their identifiers have in BiGG, VMH, KEGG or MetaCyc, so a group may be only a fragment of its pathway.

1. Glutamine synthetase, EC 6.3.1.2
   ATP + L-Glutamate + Ammonium -> ADP + L-Glutamine + H+ + Phosphate  (cytosol)
   Genes: WP_046173007.1

2. Glutamate synthase (NADPH), EC 1.4.1.13
   2-Oxoglutarate + L-Glutamine + H+ + NADPH -> 2 L-Glutamate + NADP+  (cytosol)
   Genes: WP_046169732.1 and WP_046169733.1

3. Glutamate dehydrogenase  NAD, EC 1.4.1.4
   L-Glutamate + H2O + NAD+ -> 2-Oxoglutarate + H+ + NADH + Ammonium  (cytosol)
   Genes: WP_052952987.1

Genes: WP_046173007.1, WP_052952987.1, WP_046169732.1, WP_046169733.1

Subsystem: Glutamate metabolism